One subsystem of 2341083.3 (emmamglass/ProbioticsAndWomensHealth), a genome-scale metabolic model of Mycobacterium innocens: 4 reactions and 9 genes.
The model file names no subsystems; reactions are grouped by the subsystem or pathway that their identifiers have in BiGG, VMH, KEGG or MetaCyc, so a group may be only a fragment of its pathway.
The model names genes by KEGG entries, such as dgi:Desgi_0468. These are probably homologs, not this organism's own genes.

reaction | equation | compartment | EC | gene rule | PMID
Hydroxymethylglutaryl Coa Synthase, Mitochondrial | H2O + Acetyl-CoA + Acetoacetyl-CoA -> HMG-CoA + CoA + H+ | cytosol | 2.3.3.10, 4.1.3.5 | dgi:Desgi_0468 or amyy:YIM_21935 or mav:MAV_5080 | -
Hydroxymethylglutaryl Coenzyme A Lyase | HMG-CoA -> Acetyl-CoA + Acetoacetate | cytosol | 4.1.3.4 | mkn:MKAN_22260 | -
Succinyl-Coa:Acetoacetate Coa-Transferase | Acetoacetate + Succinyl-CoA <-> Succinate + Acetoacetyl-CoA | cytosol | 2.8.3.5 | mkn:MKAN_05630 or mkn:MKAN_05640 or bfv:C628_06315 | -
Acetoacetate Carboxy-Lyase (Acetone-Forming) | H+ + Acetoacetate -> Acetone + CO2 | cytosol | 4.1.1.4 | mkn:MKAN_10550 or acy:Anacy_5651 | -

Genes: dgi:Desgi_0468, amyy:YIM_21935, mav:MAV_5080, mkn:MKAN_05630, mkn:MKAN_05640, bfv:C628_06315, mkn:MKAN_10550, acy:Anacy_5651, mkn:MKAN_22260

Subsystem: Synthesis and degradation of ketone bodies